ecModel_batch (Yeast-Species-GEMs, ec_Komagataella_pastoris_GEM): genome-scale metabolic model of Komagataella pastoris (genes given as their S. cerevisiae orthologs)
ecModel_batch of _Komagataella_pastoris_GEM

The model has 6822 reactions, 3587 metabolites and 823 genes. Metabolites by compartment: cytoplasm 1632, mitochondrion 321, extracellular 262, endoplasmic reticulum membrane 261, lipid particle 201, mitochondrial membrane 145, endoplasmic reticulum 142, cell envelope 129, peroxisome 124, nucleus 86, vacuolar membrane 86, Golgi membrane 79, Golgi 62, vacuole 57.

Subsystems (reactions, genes):
- Reactions with no subsystem: 3751, 794
- Biosynthesis of secondary metabolites: 870, 230
- Glycerophospholipid metabolism: 867, 32
- Glycerolipid metabolism: 495, 17
- Exchange and demand reactions: 487, 0
- Biosynthesis of antibiotics: 391, 167
- Phosphatidylinositol signaling system: 238, 16
- Biosynthesis of amino acids: 214, 95
- Inositol phosphate metabolism: 210, 17
- Steroid biosynthesis: 202, 21
- Carbon metabolism: 145, 70
- Fatty acid metabolism: 143, 20
- Fatty acid degradation: 125, 9
- Purine metabolism: 122, 47
- Peroxisome: 115, 14
- Gluconeogenesis: 104, 34
- Glycolysis: 104, 34
- 2-Oxocarboxylic acid metabolism: 98, 29
- Biosynthesis of unsaturated fatty acids: 91, 11
- Terpenoid backbone biosynthesis: 84, 14
- Pyrimidine metabolism: 83, 24
- Sphingolipid metabolism: 76, 8
- Cysteine and methionine metabolism: 72, 28
- Tyrosine metabolism: 67, 15
- Fatty acid biosynthesis: 58, 9
- Fatty acid elongation: 53, 8
- Phenylalanine, tyrosine and tryptophan biosynthesis: 53, 20
- Autophagy - yeast: 52, 10
- Glycine, serine and threonine metabolism: 52, 29
- Pyruvate metabolism: 51, 30
- Valine, leucine and isoleucine degradation: 50, 13
- MAPK signaling pathway - yeast: 48, 8
- Phenylalanine metabolism: 44, 15
- Alanine, aspartate and glutamate metabolism: 43, 22
- Fructose and mannose metabolism: 42, 19
- Arginine and proline metabolism: 41, 16
- Arginine biosynthesis: 40, 16
- Pentose phosphate pathway: 40, 18
- Glutathione metabolism: 40, 16
- Aminoacyl-tRNA biosynthesis: 39, 35
- Amino sugar and nucleotide sugar metabolism: 37, 17
- Starch and sucrose metabolism: 35, 22
- Pantothenate and CoA biosynthesis: 34, 15
- Nicotinate and nicotinamide metabolism: 33, 15
- Tryptophan metabolism: 32, 11
- Glyoxylate and dicarboxylate metabolism: 32, 18
- Valine, leucine and isoleucine biosynthesis: 32, 9
- Lysine biosynthesis: 31, 14
- Citrate cycle (TCA cycle): 31, 22
- One carbon pool by folate: 29, 13
- Histidine metabolism: 26, 11
- Pentose and glucuronate interconversions: 25, 10
- Propanoate metabolism: 25, 18
- Metabolic pathways: 24, 16
- Endocytosis: 24, 2
- beta-Alanine metabolism: 23, 10
- Galactose metabolism: 21, 9
- Microbial metabolism in diverse environments: 20, 9
- Butanoate metabolism: 19, 9
- Ubiquinone and other terpenoid-quinone biosynthesis: 19, 11
- Lysine degradation: 18, 9
- Sulfur metabolism: 18, 15
- Phosphonate and phosphinate metabolism: 18, 3
- Selenocompound metabolism: 17, 9
- Thiamine metabolism: 16, 8
- Phagosome: 16, 3
- Mitophagy - yeast: 16, 1
- AGE-RAGE signaling pathway in diabetic complications: 16, 1
- Glycosylphosphatidylinositol (GPI)-anchor biosynthesis: 14, 6
- Porphyrin and chlorophyll metabolism: 13, 12
- Oxidative phosphorylation: 11, 10
- ABC transporters: 10, 2
- Riboflavin metabolism: 10, 8
- Biotin metabolism: 10, 6
- Other types of O-glycan biosynthesis: 10, 7
- Folate biosynthesis: 9, 5
- Vitamin B6 metabolism: 9, 4
- Autophagy - other: 8, 2
- C5-Branched dibasic acid metabolism: 7, 3
- Longevity regulating pathway - multiple species: 7, 6
- Synthesis and degradation of ketone bodies: 6, 2
- Various types of N-glycan biosynthesis: 6, 5
- Meiosis - yeast: 5, 4
- Mannose type O-glycan biosynthesis: 5, 3
- Taurine and hypotaurine metabolism: 4, 4
- Atrazine degradation: 4, 1
- RNA degradation: 4, 2
- Nitrogen metabolism: 4, 4
- "Phenylalanine, tyrosine and tryptophan biosynthesis: 3, 1
- Biosynthesis of secondary metabolites": 3, 1
- Metabolic pathways": 3, 3
- Monobactam biosynthesis: 3, 3
- N-Glycan biosynthesis: 3, 3
- Sesquiterpenoid and triterpenoid biosynthesis: 3, 2
- Benzoxazinoid biosynthesis: 2, 1
- "Glycine, serine and threonine metabolism: 2, 3
- Degradation of aromatic compounds: 2, 2
- Chlorocyclohexane and chlorobenzene degradation: 2, 0
- "Valine, leucine and isoleucine degradation": 2, 1
- Carbapenem biosynthesis: 2, 2
- "Valine, leucine and isoleucine degradation: 2, 1
- Styrene degradation: 1, 1
- Isoquinoline alkaloid biosynthesis: 1, 2
- Ascorbate and aldarate metabolism: 1, 1
- Dioxin degradation: 1, 2
- Polycyclic aromatic hydrocarbon degradation: 1, 2
- Naphthalene degradation: 1, 2
- "Alanine, aspartate and glutamate metabolism": 1, 1
- Methane metabolism: 1, 1
- Insect hormone biosynthesis: 1, 0
- Biosynthesis of amino acids": 1, 1
- Benzoate degradation: 1, 0
- Cell cycle - yeast: 1, 1
- Sulfur relay system: 1, 2

Biomass reaction biomass pseudoreaction: 55.3 ATP + 55.3 H2O + lipid + protein + carbohydrate + RNA + DNA + cofactor + ion => 55.3 ADP + biomass + 55.3 H+ + 55.3 phosphate